Pentose phosphate pathway in Aurantiacibacter marinus

Class: Carbohydrate degradation. Proteins placed by automatic annotation (unreviewed entries).

Sub-pathway: D-glyceraldehyde 3-phosphate and beta-D-fructose 6-phosphate from D-ribose 5-phosphate and D-xylulose 5-phosphate (non-oxidative stage)
Step 2 of 3: transaldolase (EC 2.2.1.2). Genes: tal (AAV99_02755, A0A0H0XRF0)
  D-sedoheptulose 7-phosphate + D-glyceraldehyde 3-phosphate = D-erythrose 4-phosphate + beta-D-fructose 6-phosphate [RHEA:17053]

Sub-pathway: D-ribulose 5-phosphate from D-glucose 6-phosphate (oxidative stage)
Step 1 of 3: glucose-6-phosphate dehydrogenase (NADP(+)) (EC 1.1.1.49); glucose-6-phosphate dehydrogenase [NAD(P)(+)] (EC 1.1.1.363). Genes: zwf (AAV99_01375, A0A0H0XQR6)
  D-glucose 6-phosphate + NADP(+) = 6-phospho-D-glucono-1,5-lactone + NADPH + H(+) [RHEA:15841]
